Chlorella Ohadii GEM (fayazsoleymani/c_ohadii_GEM): photorespiration
Organism: Chlorella ohadii
10 reactions and 13 genes.

1. phosphoglycolate phosphatase;2-phosphoglycerate phosphatase (GPH-RXN), EC 3.1.3.18
   2-phosphoglycolate + H2O → glycolate + phosphate  (chloroplast)
   Genes: KAI7841124.1 or KAI7844167.1

2. pyrazinamidase (PYRAZIN-RXN), EC 3.5.1.4
   pyrazinamide + H2O → ammonium + pyrazine-2-carboxylate  (cytoplasm)
   Genes: KAI7839868.1

3. S-fenclorimyl-L-cysteine beta-lyase (RXN-19583), EC 4.4.1.13
   S-fenclorimyl-L-cysteine + H2O → ammonium + 6-chloro-2-phenyl-4-sulfanylpyrimidine + pyruvate  (cytoplasm)
   Genes: KAI7845889.1

4. methylthioalkylmalate dehydrogenase (RXNQT-4168), EC 1.1.1.85
   NAD+ + 3-[(4'-methylsulfanyl)butyl]malate → CO2 + NADH + 7-(methylsulfanyl)-2-oxoheptanoate  (mitochondrion)
   Genes: KAI7839151.1

5. lanosterol synthase;2,3-oxidosqualene-lanosterol cyclase (LANOSTEROL-SYNTHASE-RXN), EC 5.4.99.7
   (3S)-2,3-epoxy-2,3-dihydrosqualene → lanosterol  (endoplasmicReticulum)
   Genes: KAI7837939.1

6. tRXN_2-KETO-ISOVALERATE_ch_mi
   3-methyl-2-oxobutanoate [chloroplast] → 3-methyl-2-oxobutanoate [mitochondrion]

7. tRXN_UMP_mi_cy
   UMP [mitochondrion] → UMP [cytoplasm]

8. aspartate-semialdehyde dehydrogenase;aspartate semialdehyde dehydrogenase;aspartate-beta-semialdehyde dehydrogenase (ASPARTATE-SEMIALDEHYDE-DEHYDROGENASE-RXN), EC 1.2.1.11
   H+ + NADPH + L-aspartyl-4-phosphate → phosphate + NADP+ + L-aspartate 4-semialdehyde  (mitochondrion)
   Genes: KAI7841084.1

9. tRXN_ANTHRANILATE_ch_cy
   Anthranilate [chloroplast] → anthranilate [cytoplasm] Closed in the default model.

10. Decanoyl-[acyl-carrier protein]:malonyl-[acyl-carrier-protein] C-acyltransferase (decarboxylating) (dRXN_R04963_CYTOPLASM)
   Malonyl-[acyl-carrier protein] + Decanoyl-ACP → Acyl-carrier protein + CO2 + 3-oxododecanoyl-acp  (cytoplasm)
   Genes: (KAI7835373.1 and KAI7839836.1 and KAI7841988.1) or KAI7838733.1 or KAI7836640.1 or KAI7844434.1 Closed in the default model.